One subsystem of Gut microbiome atlas model msp_0281, a genome-scale metabolic model of Catenibacterium sp. CAG:290 (metagenomic species pangenome msp_0281): 3 reactions.
The model file names no subsystems; reactions are grouped by the subsystem or pathway that their identifiers have in BiGG, VMH, KEGG or MetaCyc, so a group may be only a fragment of its pathway.

1. Acetyl-CoA:orthophosphate acetyltransferase, EC 2.3.1.8
   Phosphate + Acetyl-CoA + H+ <=> CoA + Acetylphosphate  (cytosol)

2. ATP:acetate phosphotransferase, EC 2.7.2.1, 2.7.2.15
   ADP + Acetylphosphate => ATP + Acetate + H+  (cytosol)

3. rxn01758
   H2O + NAD + 3-Sulfinoalanine => NADH + H+ + L-Cysteate  (cytosol)

Subsystem: Taurine and hypotaurine metabolism